Pathway: Benzoate degradation - Pelosinus sp. UFO1
KEGG pathway puf00362
Organism: Pelosinus sp. UFO1 (Prokaryotes > Bacteria > other Bacillota > Pelosinus)
Derived from the reference map by orthology, which does not show that the pathway is active here.
Class: Metabolism > Xenobiotics biodegradation and metabolism

[Reactions]
* 2-Hydroxymuconate <=> gamma-Oxalocrotonate (R03966, EC 5.3.2.6). Catalysed by 4-oxalocrotonate tautomerase: UFO1_2287, UFO1_2367, UFO1_4594.
* 3-Carboxy-cis,cis-muconate => 2-Carboxy-2,5-dihydro-5-oxofuran-2-acetate. 2-Carboxy-2,5-dihydro-5-oxofuran-2-acetate <=> 3-Carboxy-cis,cis-muconate (R03307, EC 5.5.1.2). Catalysed by 3-carboxy-cis,cis-muconate cycloisomerase: UFO1_0711.
* 2-Carboxy-2,5-dihydro-5-oxofuran-2-acetate <=> 2-Oxo-2,3-dihydrofuran-5-acetate. 2-Carboxy-2,5-dihydro-5-oxofuran-2-acetate <=> 2-Oxo-2,3-dihydrofuran-5-acetate + CO2 (R03470, EC 4.1.1.44). Catalysed by 4-carboxymuconolactone decarboxylase: UFO1_0745, UFO1_1064.
* (S)-3-Hydroxybutanoyl-CoA => Acetoacetyl-CoA. (S)-3-Hydroxybutanoyl-CoA + NADP+ <=> Acetoacetyl-CoA + NADPH + H+ (R01976, EC 1.1.1.157). Catalysed by 3-hydroxybutyryl-CoA dehydrogenase: UFO1_3310.
* Acetoacetyl-CoA => Acetyl-CoA. 2 Acetyl-CoA <=> CoA + Acetoacetyl-CoA (R00238, EC 2.3.1.9). Catalysed by acetyl-CoA C-acetyltransferase: UFO1_0207, UFO1_3093, UFO1_3282, UFO1_3314, UFO1_3688.
* Glutaconyl-1-CoA => Crotonoyl-CoA. Glutaconyl-1-CoA <=> Crotonoyl-CoA + CO2 (R03028, EC 1.3.8.6, 7.2.4.5). Catalysed by carboxybiotin decarboxylase: UFO1_1201, UFO1_3049, UFO1_3270; glutaconyl-CoA/methylmalonyl-CoA decarboxylase subunit gamma: UFO1_2956, UFO1_3050.
